MapMan bin: RNA biosynthesis > RNA polymerase II-dependent transcription > transcription co-activation > SAGA complex > DUB histone deubiquitinating module
Species: Oryza sativa ssp. indica
Database: MapMan bin assignment (PLAZA 5.0)
Identifier: 15.3.4.3.2
Parent bin: RNA biosynthesis > RNA polymerase II-dependent transcription > transcription co-activation > SAGA complex
Child terms with annotated genes: RNA biosynthesis > RNA polymerase II-dependent transcription > transcription co-activation > SAGA complex > DUB histone deubiquitinating module > component SGF11 (1); RNA biosynthesis > RNA polymerase II-dependent transcription > transcription co-activation > SAGA complex > DUB histone deubiquitinating module > component UBP22 (1); RNA biosynthesis > RNA polymerase II-dependent transcription > transcription co-activation > SAGA complex > DUB histone deubiquitinating module > component SUS1/ENY2 (1)

RNA biosynthesis > RNA polymerase II-dependent transcription > transcription co-activation > SAGA complex > DUB histone deubiquitinating module > component SGF11 (1):
OsR498G0510607000.01

RNA biosynthesis > RNA polymerase II-dependent transcription > transcription co-activation > SAGA complex > DUB histone deubiquitinating module > component UBP22 (1):
OsR498G0409376000.01

RNA biosynthesis > RNA polymerase II-dependent transcription > transcription co-activation > SAGA complex > DUB histone deubiquitinating module > component SUS1/ENY2 (1):
OsR498G0102589600.01
